A KEGG organism pathway
Organism: Treponema paraluiscuniculi Cuniculi A (Prokaryotes > Bacteria > Spirochaetota > Treponema)
The steps and any description are KEGG's general ones. This genome's genes are matched to them by orthology.

[Reactions]
  L-Methionine => S-Adenosyl-L-methionine. Orthophosphate + Diphosphate + S-Adenosyl-L-methionine <=> ATP + L-Methionine + H2O (R00177, EC 2.5.1.6). Catalysed by S-adenosylmethionine synthetase: metK (TPCCA_0794).
  5'-Methylthioadenosine => 5-Methylthio-D-ribose. 5'-Methylthioadenosine + H2O <=> Adenine + 5-Methylthio-D-ribose (R01401, EC 3.2.2.9). Catalysed by adenosylhomocysteine nucleosidase: TPCCA_0170.
  S-Adenosyl-L-homocysteine => S-Ribosyl-L-homocysteine. S-Adenosyl-L-homocysteine + H2O <=> S-Ribosyl-L-homocysteine + Adenine (R00194, EC 3.2.2.9). Catalysed by adenosylhomocysteine nucleosidase: TPCCA_0170.
  3-Sulfino-L-alanine => 3-Sulfinylpyruvate. 3-Sulfino-L-alanine + 2-Oxoglutarate <=> 3-Sulfinylpyruvate + L-Glutamate (R02619, EC 2.6.1.1). Catalysed by aspartate aminotransferase: TPCCA_0223.
  L-Cysteine <=> Mercaptopyruvate. L-Cysteine + 2-Oxoglutarate <=> Mercaptopyruvate + Glutamate (R00896, EC 2.6.1.1). Catalysed by aspartate aminotransferase: TPCCA_0223.
  L-Cysteate <=> 3-Sulfopyruvate. L-Cysteate + 2-Oxoglutarate <=> 3-Sulfopyruvate + L-Glutamate (R02433, EC 2.6.1.1). Catalysed by aspartate aminotransferase: TPCCA_0223.

The pathway described above: Cysteine and methionine metabolism - Treponema paraluiscuniculi Cuniculi A
KEGG pathway tpl00270
Class: Metabolism > Amino acid metabolism
